Organism: Homo sapiens

Components:
- RNF214 (RING finger protein 214, UniProt Q8ND24)
- ARHGEF4 (Rho guanine nucleotide exchange factor 4, UniProt Q9NR80)
- DHDH (Trans-1,2-dihydrobenzene-1,2-diol dehydrogenase, UniProt Q9UQ10)

hu.MAP: huMAP3_09246.1
Evidence: machine learning method evidence used in automatic assertion (ECO:0008004)

Complex: Predicted complex ARHGEF4-DHDH-RNF214
Complex Portal accession: CPX-15502